Methionine and cysteine metabolism in Lachnospiraceae nov ERR2221266
Subsystem of AGORA2 Lachnospiraceae nov ERR2221266, a genome-scale metabolic model of Lachnospiraceae nov ERR2221266, version 2.01. It holds 14 reactions and 14 genes.
Reactions are grouped by the subsystem they have in other AGORA2 strains.

reaction | equation | compartment | EC | gene rule | PMID
S-adenosylhomocysteine nucleosidase reversible | S-Adenosyl-L-homocysteine + H2O ⇌ Adenine + S-Ribosyl-L-homocysteine | cytoplasm | 3.2.2.9 | (ERR2221266.contigs.RAST.CDS.544 or ERR2221266.contigs.RAST.CDS.683) and (ERR2221266.contigs.RAST.CDS.683 or ERR2221266.contigs.RAST.CDS.544) | -
S-ribosylhomocysteine cleavage enzyme | S-Ribosyl-L-homocysteine → 4,5-dihydroxy-2,3-pentanedione + L-homocysteine | cytoplasm | 4.4.1.21 | ERR2221266.contigs.RAST.CDS.187 | -
O-Acetyl-L-homoserine acetate-lyase | O-Acetyl-L-homoserine + Reduced thioredoxin + thiosulfate(2-) ⇌ Acetate + H+ + L-homocysteine + Sulfite + Oxidized thioredoxin | cytoplasm | 2.5.1.49 | ERR2221266.contigs.RAST.CDS.1683 or ERR2221266.contigs.RAST.CDS.1504 | -
cysteine synthase (Thiosulfate) | O-Acetyl-L-serine + Reduced thioredoxin + thiosulfate(2-) ⇌ Acetate + L-cysteine + H+ + Sulfite + Oxidized thioredoxin | cytoplasm | 2.5.1.47 | ERR2221266.contigs.RAST.CDS.1503 | -
Cysteine Desulfhydrase | L-cysteine + H2O → Hydrogen sulfide + Ammonium + Pyruvate | cytoplasm | 4.4.1.1 | ERR2221266.contigs.RAST.CDS.496 | -
O-acetylhomoserine (thiol)-lyase | O-Acetyl-L-homoserine + Hydrogen sulfide → Acetate + H+ + L-homocysteine | cytoplasm | 2.5.1.49 | ERR2221266.contigs.RAST.CDS.1504 or ERR2221266.contigs.RAST.CDS.1683 | -
5-MethyltetrahydrofolateL-homocysteine S-methyltransferase | 5-Methyltetrahydrofolate + L-homocysteine ⇌ H+ + L-methionine + 5,6,7,8-Tetrahydrofolate | cytoplasm | 2.1.1.13 | ERR2221266.contigs.RAST.CDS.1388 or ERR2221266.contigs.RAST.CDS.1387 | -
Methionine Adenosyltransferase | ATP + H2O + L-methionine → S-Adenosyl-L-methionine + phosphate + Diphosphate | cytoplasm | 2.5.1.6 | ERR2221266.contigs.RAST.CDS.1084 | -
cysteine synthase | O-Acetyl-L-serine + Hydrogen sulfide → Acetate + L-cysteine + H+ | cytoplasm | 2.5.1.47 | ERR2221266.contigs.RAST.CDS.1503 | -
O-succinylhomoserine lyase (H2S), irreversible | Hydrogen sulfide + O-Succinyl-L-homoserine → H+ + L-homocysteine + Succinate | cytoplasm | 4.2.99.9 | ERR2221266.contigs.RAST.CDS.1504 or ERR2221266.contigs.RAST.CDS.1683 | -
cystathionine b-lyase | L-cystathionine + H2O → L-homocysteine + Ammonium + Pyruvate | cytoplasm | 4.4.1.8 | ERR2221266.contigs.RAST.CDS.496 | -
homoserine O-succinyltransferase | L-homoserine + Succinyl-CoA → CoA + O-Succinyl-L-homoserine | cytoplasm | 2.3.1.46 | ERR2221266.contigs.RAST.CDS.447 | -
Serine acetyltransferase (EC 2.3.1.30) | Acetyl-CoA + L-serine → O-Acetyl-L-serine + CoA | cytoplasm | 2.3.1.30 | ERR2221266.contigs.RAST.CDS.1277 | -
L-Serine Ammonia-Lyase Ec:4.3.1.17 | L-serine → Ammonium + Pyruvate | cytoplasm | 4.3.1.17 | ERR2221266.contigs.RAST.CDS.1071 and ERR2221266.contigs.RAST.CDS.1072 | -